Propanoate metabolism in Campylobacter subantarcticus LMG 24377
Subsystem of AGORA2 Campylobacter subantarcticus LMG 24377, a genome-scale metabolic model of Campylobacter subantarcticus LMG 24377, version 2.01. It holds 3 reactions and 3 genes.

- Acetoacetate + ATP + CoA → Acetoacetyl-CoA + AMP + Diphosphate in the cytosol. Acetoacetyl Coenzyme A:Acetate Coa-Transferase (EC 6.2.1.16), encoded by CSUB8523_RS01340.
- phosphate + Propanoyl-CoA → CoA + Propanoyl phosphate in the cytosol. Phosphate acetyltransferase (EC 2.3.1.8), encoded by CSUB8523_RS03845.
- ADP + Propanoyl phosphate ⇌ ATP + Propionate in the cytosol. Propionate kinase (EC 2.7.2.1), encoded by CSUB8523_RS03850.

Genes: CSUB8523_RS01340, CSUB8523_RS03850, CSUB8523_RS03845